Organism: Chenopodium quinoa
Source: MapMan bin assignment (PLAZA 5.0)

CPTH factor (2):
LOC110734529, AUR62024317

Factor (2):
- AUR62014385
- LOC110709835 (pentatricopeptide repeat-containing protein At1g09900-like)

Factor (1):
- AUR62029463

Ribonuclease (2):
LOC110682406 LOC110717080

Helicase (2):
- LOC110713840 (DExH-box ATP-dependent RNA helicase DExH15 chloroplastic-like)
- LOC110698094 (DExH-box ATP-dependent RNA helicase DExH15 chloroplastic-like)

Basal factor (2):
LOC110721425 LOC110714603

Basal factor (2):
AUR62017865, LOC110681964

Factor (2):
- AUR62041195
- AUR62043406

Factor (3):
- AUR62037326
- LOC110683748 (pentatricopeptide repeat-containing protein At3g46870-like)
- LOC110717560 (pentatricopeptide repeat-containing protein At3g46870-like)

Factor (1):
- LOC110728229 (chloroplastic group IIA intron splicing facilitator CRS1, chloroplastic-like)

CRS2-CAF factor complexes (7):
LOC110709012, LOC110728224, AUR62014072, LOC110709940, LOC110720383, LOC110721842, LOC110715730

MapMan bin: RNA processing > organelle machinery > pre-mRNA splicing > plastidial RNA splicing > group-II intron splicing
Identifier: 16.11.4.1.1
Parent bin: RNA processing > organelle machinery > pre-mRNA splicing > plastidial RNA splicing
Child terms with annotated genes: RNA processing > organelle machinery > pre-mRNA splicing > plastidial RNA splicing > group-II intron splicing > cPTH splicing factor (2); RNA processing > organelle machinery > pre-mRNA splicing > plastidial RNA splicing > group-II intron splicing > splicing factor (WSL4) (2); RNA processing > organelle machinery > pre-mRNA splicing > plastidial RNA splicing > group-II intron splicing > splicing factor (PBF2) (1); RNA processing > organelle machinery > pre-mRNA splicing > plastidial RNA splicing > group-II intron splicing > ribonuclease (RNC1) (2); RNA processing > organelle machinery > pre-mRNA splicing > plastidial RNA splicing > group-II intron splicing > RNA helicase (ISE2) (2); RNA processing > organelle machinery > pre-mRNA splicing > plastidial RNA splicing > group-II intron splicing > basal splicing factor (WTF1) (2); RNA processing > organelle machinery > pre-mRNA splicing > plastidial RNA splicing > group-II intron splicing > basal splicing factor (RH3) (2); RNA processing > organelle machinery > pre-mRNA splicing > plastidial RNA splicing > group-II intron splicing > splicing factor (mTERF4) (2); RNA processing > organelle machinery > pre-mRNA splicing > plastidial RNA splicing > group-II intron splicing > splicing factor (THA8) (3); RNA processing > organelle machinery > pre-mRNA splicing > plastidial RNA splicing > group-II intron splicing > splicing factor (CRS1) (1); RNA processing > organelle machinery > pre-mRNA splicing > plastidial RNA splicing > group-II intron splicing > CRS2-CAF splicing factor complexes (7)
